Anaplerotic Reactions in Thermodesulfovibrio aggregans TGE P1
Subsystem of EMBL GEMs Thermodesulfovibrio aggregans TGE P1, a genome-scale metabolic model of Thermodesulfovibrio aggregans TGE P1. It holds 4 reactions and 5 genes.
The model file names no subsystems; reactions are grouped by the subsystem or pathway that their identifiers have in BiGG, VMH, KEGG or MetaCyc, so a group may be only a fragment of its pathway.

1. Malic enzyme (NAD), EC 1.1.1.39
   L-Malate + NAD+ -> CO2 + NADH + Pyruvate  (cytosol)
   Genes: WP_059175373.1

2. Malic enzyme (NADP), EC 1.1.1.40
   L-Malate + NADP+ -> CO2 + NADPH + Pyruvate  (cytosol)
   Genes: WP_059175373.1

3. Inorganic diphosphatase, EC 3.6.1.1
   H2O + Diphosphate -> H+ + 2 Phosphate  (cytosol)
   Genes: WP_059175479.1 or WP_059175533.1 or WP_059177186.1 or WP_082673521.1

4. Inorganic triphosphatase, EC 3.6.1.25
   H2O + Inorganic triphosphate -> H+ + Phosphate + Diphosphate  (cytosol)
   Genes: WP_059175533.1 or WP_059177186.1

Genes: WP_059175373.1, WP_059175479.1, WP_059175533.1, WP_059177186.1, WP_082673521.1